Pathway: Oxidative phosphorylation - Mycobacterium shinjukuense
KEGG pathway mshj00190
Organism: Mycobacterium shinjukuense (Prokaryotes > Bacteria > Actinomycetota > Mycobacterium)
Derived from the reference map by orthology, which does not show that the pathway is active here.
Class: Metabolism > Energy metabolism

[Reactions]
* Succinate + Quinone => Fumarate + Hydroquinone. Quinone + Succinate <=> Hydroquinone + Fumarate (R02164, EC 1.3.5.1). Catalysed by succinate dehydrogenase flavoprotein subunit: sdhA (MSHI_25680), MSHI_32300; succinate dehydrogenase iron-sulfur subunit: sdhB (MSHI_25690), MSHI_32310; succinate dehydrogenase cytochrome b subunit: sdhC (MSHI_25660); succinate dehydrogenase membrane anchor subunit: sdhD (MSHI_25670); succinate dehydrogenase flavoprotein subunit: frdA (MSHI_16380); succinate dehydrogenase iron-sulfur subunit: MSHI_16370; succinate dehydrogenase subunit C: MSHI_16360; succinate dehydrogenase subunit D: frdD (MSHI_16350).
* Ubiquinone + NADH + H+ => Ubiquinol + NAD+. Ubiquinone + NADH + H+ + 4 H+ <=> Ubiquinol + NAD+ + 4 H+ (R11945, EC 7.1.1.2). Catalysed by NADH-quinone oxidoreductase subunit A: nuoA (MSHI_23730); NADH-quinone oxidoreductase subunit B: nuoB (MSHI_23740); NADH-quinone oxidoreductase subunit C: nuoC (MSHI_23750); NADH-quinone oxidoreductase subunit D: nuoD (MSHI_23760); NADH-quinone oxidoreductase subunit E: nuoE (MSHI_23770); NADH-quinone oxidoreductase subunit F: nuoF (MSHI_23780); NADH-quinone oxidoreductase subunit G: nuoG (MSHI_23790); NADH-quinone oxidoreductase subunit H: nuoH (MSHI_23800); NADH-quinone oxidoreductase subunit I: nuoI (MSHI_23810); NADH-quinone oxidoreductase subunit J: nuoJ (MSHI_23820); NADH-quinone oxidoreductase subunit K: nuoK (MSHI_23830); NADH-quinone oxidoreductase subunit L: nuoL (MSHI_23840); NADH-quinone oxidoreductase subunit M: nuoM (MSHI_23850); NADH-quinone oxidoreductase subunit N: nuoN (MSHI_23860).

[Other genes on the map]
* MSHI_02030: dehydrogenase [K03885; EC 1.6.5.9]
* ndh (MSHI_13490): NADH dehydrogenase [K03885; EC 1.6.5.9]
* MSHI_13840: NADH dehydrogenase [K03885; EC 1.6.5.9]
* ndhA (MSHI_30640): NADH dehydrogenase NdhA [K03885; EC 1.6.5.9]
* qcrA (MSHI_10770): cytochrome bc1 complex Rieske iron-sulfur subunit [K03890; EC 7.1.1.8]
* qcrB (MSHI_10760): cytochrome bc1 complex cytochrome b subunit [K03891; EC 7.1.1.8]
* qcrC (MSHI_10780): cytochrome bc1 complex cytochrome c subunit [K03889; EC 7.1.1.8]
* ctaB (MSHI_17570): protoheme IX farnesyltransferase [K02257; EC 2.5.1.141]
* ctaF (MSHI_10730): putative cytochrome c oxidase polypeptide 4 [K27109; EC 7.1.1.9]
* ctaE (MSHI_10790): putative cytochrome c oxidase subunit 3 [K02276; EC 7.1.1.9]
* ctaD_1 (MSHI_06400): putative cytochrome c oxidase subunit 1 [K02274; EC 7.1.1.9]
* ctaD_2 (MSHI_10440): putative cytochrome c oxidase subunit 1 [K02274; EC 7.1.1.9]
* ctaC (MSHI_10720): cytochrome c oxidase subunit 2 [K02275; EC 7.1.1.9]
* MSHI_17540: heme A synthase [K02259; EC 1.17.99.9]
* cydA (MSHI_15840): cytochrome ubiquinol oxidase subunit I [K00425; EC 7.1.1.7]
* cydB (MSHI_15850): cytochrome c oxidase assembly protein [K00426; EC 7.1.1.7]
* atpA (MSHI_05330): ATP synthase subunit alpha [K02111; EC 7.1.2.2, 7.2.2.1]
* atpD (MSHI_05350): ATP synthase subunit beta [K02112; EC 7.1.2.2, 7.2.2.1]
* atpG (MSHI_05340): ATP synthase gamma chain [K02115]
* atpFH (MSHI_05320): ATP synthase subunit b-delta [K02109, K02113]
* atpC (MSHI_05360): ATP synthase epsilon chain [K02114]
* atpB (MSHI_05290): ATP synthase subunit a [K02108]
* atpF (MSHI_05310): ATP synthase subunit b [K02109]
* atpE (MSHI_05300): ATP synthase subunit c [K02110]
* ppa (MSHI_37950): inorganic pyrophosphatase [K01507; EC 3.6.1.1]
* ppk (MSHI_06940): polyphosphate kinase [K00937; EC 2.7.4.1]
* ppk2 (MSHI_24630): polyphosphate kinase [K22468; EC 2.7.4.34]

[Modules complete in this genome]
* Fumarate reductase, prokaryotes (M00150)
* NADH:quinone oxidoreductase, prokaryotes (M00144)
* Succinate dehydrogenase, prokaryotes (M00149)
* Cytochrome bc1 complex respiratory unit (M00151)
* Cytochrome c oxidase, prokaryotes (M00155)
* F-type ATPase, prokaryotes and chloroplasts (M00157)
